UDP-N-acetyl-alpha-D-glucosamine biosynthesis in Novosphingobium lindaniclasticum LE124

Class: Nucleotide-sugar biosynthesis. Proteins placed by automatic annotation (unreviewed entries).

Sub-pathway: UDP-N-acetyl-alpha-D-glucosamine from N-acetyl-alpha-D-glucosamine 1-phosphate
Step 1 of 1: UDP-N-acetylglucosamine diphosphorylase (EC 2.7.7.23); glucosamine-1-phosphate N-acetyltransferase (EC 2.3.1.157). Genes: glmU (L284_20670, T0GY94)
  N-acetyl-alpha-D-glucosamine 1-phosphate + UTP + H(+) = UDP-N-acetyl-alpha-D-glucosamine + diphosphate [RHEA:13509]
  alpha-D-glucosamine 1-phosphate + acetyl-CoA = N-acetyl-alpha-D-glucosamine 1-phosphate + CoA + H(+) [RHEA:13725]
